Organism: Homo sapiens

Components:
- EFNA2 (Ephrin-A2, UniProt O43921)
- MGAT2 (Alpha-1,6-mannosyl-glycoprotein 2-beta-N-acetylglucosaminyltransferase, UniProt Q10469)
- RDH14 (Retinol dehydrogenase 14, UniProt Q9HBH5)

hu.MAP: huMAP3_07975.1
Evidence: machine learning method evidence used in automatic assertion (ECO:0008004)

Complex: Predicted complex EFNA2-MGAT2-RDH14
Complex Portal accession: CPX-22847